5-methoxycarbonylmethyl-2-thiouridine-tRNA biosynthesis in Phoenix dactylifera

Class: tRNA modification. Proteins placed by automatic annotation (unreviewed entries).

Member: molybdopterin synthase sulfurtransferase (EC 2.8.1.11); molybdopterin-synthase adenylyltransferase (EC 2.7.7.80). Genes: LOC103697766 (A0A8B9A4E1)
  [molybdopterin-synthase sulfur-carrier protein]-C-terminal Gly-Gly-AMP + S-sulfanyl-L-cysteinyl-[cysteine desulfurase] + AH2 = [molybdopterin-synthase sulfur-carrier protein]-C-terminal-Gly-aminoethanethioate + L-cysteinyl-[cysteine desulfurase] + A + AMP + 2 H(+) [RHEA:48612]
  [molybdopterin-synthase sulfur-carrier protein]-C-terminal Gly-Gly + ATP + H(+) = [molybdopterin-synthase sulfur-carrier protein]-C-terminal Gly-Gly-AMP + diphosphate [RHEA:43616]
Member: tRNA carboxymethyluridine synthase (EC 2.3.1.311). Genes: LOC103719644 (A0A8B7CV34)
  uridine(34) in tRNA + acetyl-CoA + S-adenosyl-L-methionine + H2O = 5-(carboxymethyl)uridine(34) in tRNA + 5'-deoxyadenosine + L-methionine + CoA + 2 H(+) [RHEA:61020]
Other members. Genes: LOC103701070 (A0A8B7BLY4), LOC103705924 (A0A8B7BYJ7), LOC103709219 (A0A8B7C6H5), LOC103716847 (A0A8B7CP21), LOC103722137 (A0A8B7D1G4), LOC103709091 (A0A8B8J6E2), LOC103712695 (A0A8B8J7E6), LOC120110829 (A0A8B9AA29), LOC103706731 (A0A8B9ARM1)
